A KEGG organism pathway
Organism: Alteromonas pelagimontana (Prokaryotes > Bacteria > other Gammaproteobacteria > Alteromonas)
Derived from the reference map by orthology, which does not show that the pathway is active here.

## Reaction sequence 1
Step 1: L-Glutamate => gamma-L-Glutamyl-L-cysteine. ATP + L-Glutamate + L-Cysteine <=> ADP + Orthophosphate + gamma-L-Glutamyl-L-cysteine (R00894, EC 6.3.2.2). Catalysed by glutamate---cysteine ligase: CA267_003530.
Step 2: gamma-L-Glutamyl-L-cysteine => Glutathione. ATP + gamma-L-Glutamyl-L-cysteine + Glycine <=> ADP + Orthophosphate + Glutathione (R00497, EC 6.3.2.3). Catalysed by glutathione synthase: CA267_000375, gshB (CA267_004315).

## Further reactions
- 5-Oxoproline => L-Glutamate. ATP + 5-Oxoproline + 2 H2O <=> ADP + Orthophosphate + L-Glutamate (R00251, EC 3.5.2.9). Catalysed by 5-oxoprolinase (ATP-hydrolysing) subunit A: CA267_000745.
- NADPH + Glutathione disulfide => NADP+ + Glutathione. 2 Glutathione + NADP+ <=> Glutathione disulfide + NADPH + H+ (R00115, EC 1.8.1.7). Catalysed by glutathione reductase (NADPH): gorA (CA267_012200).
- Glutathione => Glutathione disulfide. Hydrogen peroxide + 2 Glutathione <=> Glutathione disulfide + 2 H2O (R00274, EC 1.11.1.9). Catalysed by glutathione peroxidase: CA267_000615, CA267_018225.
- Glutathione => Cys-Gly + L-Glutamate. Glutathione + H2O <=> Cys-Gly + L-Glutamate (R00494, EC 3.4.19.13). Catalysed by gamma-glutamyltranspeptidase / glutathione hydrolase: ggt (CA267_000590), ggt (CA267_006700), ggt (CA267_007210).
- Cys-Gly => Glycine + L-Cysteine. Cys-Gly + H2O <=> L-Cysteine + Glycine (R00899, EC 3.4.11.1, 3.4.11.2, 3.4.11.23). Catalysed by leucyl aminopeptidase: pepA (CA267_004780); aminopeptidase N: pepN (CA267_018545); PepB aminopeptidase: pepB (CA267_011955).
- Glutathione + L-Amino acid => (5-L-Glutamyl)-L-amino acid + Cys-Gly. Glutathione + L-Amino acid <=> Cys-Gly + (5-L-Glutamyl)-L-amino acid (R01262, EC 2.3.2.2). Catalysed by gamma-glutamyltranspeptidase / glutathione hydrolase: ggt.
- RX + Glutathione => R-S-Glutathione. RX + Glutathione <=> Halide + R-S-Glutathione (R03522, EC 2.5.1.18). Catalysed by glutathione S-transferase: CA267_006660, CA267_010590.
- R-S-Glutathione => R-S-Cysteinylglycine + L-Glutamate. R-S-Glutathione + H2O <=> R-S-Cysteinylglycine + L-Glutamate (R03916, EC 2.3.2.2). Catalysed by gamma-glutamyltranspeptidase / glutathione hydrolase: ggt.
- R-S-Cysteinylglycine => S-Substituted L-cysteine + Glycine. R-S-Cysteinylglycine + H2O <=> S-Substituted L-cysteine + Glycine (R04951, EC 3.4.11.1, 3.4.11.2, 3.4.11.23). Catalysed by leucyl aminopeptidase: pepA; aminopeptidase N: pepN; PepB aminopeptidase: pepB.
- Glutathione => Glutathione disulfide. 2 Glutathione + ROOH <=> Glutathione disulfide + H2O + ROH (R12578, EC 1.11.1.27). Catalysed by glutaredoxin/glutathione-dependent peroxiredoxin: CA267_010340.
- NADP+ => NADPH. Isocitrate + NADP+ <=> 2-Oxoglutarate + CO2 + NADPH + H+ (R00267, EC 1.1.1.42). Catalysed by isocitrate dehydrogenase: CA267_017500.
- NADP+ => NADPH. 6-Phospho-D-gluconate + NADP+ <=> D-Ribulose 5-phosphate + CO2 + NADPH + H+ (R01528, EC 1.1.1.44). Catalysed by 6-phosphogluconate dehydrogenase: gndA (CA267_017625).
- NADP+ => NADPH. beta-D-Glucose 6-phosphate + NADP+ <=> D-Glucono-1,5-lactone 6-phosphate + NADPH + H+ (R02736, EC 1.1.1.363, 1.1.1.49). Catalysed by glucose-6-phosphate 1-dehydrogenase: zwf (CA267_017575).

## Compounds on the reference map, across all species
NADPH; NADP+; Acetyl-CoA; L-Glutamate; Glycine; Glutathione; Ascorbate; L-Ornithine; L-Cysteine; Glutathione disulfide; Putrescine; L-Amino acid; Spermidine; gamma-L-Glutamyl-L-cysteine; Spermine; RX; Cys-Gly; Cadaverine; 5-Oxoproline; Trypanothione; R-S-Glutathione; Trypanothione disulfide; Bis-gamma-glutamylcystine; (5-L-Glutamyl)-L-amino acid; Dehydroascorbate; S-Substituted L-cysteine; S-Substituted N-acetyl-L-cysteine; R-S-Cysteinylglycine; Glutathionylspermidine; Glutathionylspermine; Bis(glutathionyl)spermine; Bis(glutathionyl)spermine disulfide; Aminopropylcadaverine; Glutathionylaminopropylcadaverine; Homotrypanothione; Homotrypanothione disulfide; Tryparedoxin; Tryparedoxin disulfide

The pathway described above: Glutathione metabolism - Alteromonas pelagimontana
KEGG pathway apel00480
Class: Metabolism > Metabolism of other amino acids

## Modules complete in this genome
- Glutathione biosynthesis, glutamate => glutathione (M00118)

## Related pathways
- Arginine biosynthesis; Alanine, aspartate and glutamate metabolism; Cysteine and methionine metabolism; Taurine and hypotaurine metabolism; Cyanoamino acid metabolism
